# RNA processing > RNA modification > tRNA maturation > tRNA methylation > TRM9-TRM112 tRNA uridine-methyltransferase complex > component TRM112

Organism: Lotus japonicus
Source: MapMan bin assignment (MapMan store resource 543)

Genes assigned to this bin (1):
- lotjagi2g1v0197900

Identifier: 16.2.4.12.4.2
Parent bin: RNA processing > RNA modification > tRNA maturation > tRNA methylation > TRM9-TRM112 tRNA uridine-methyltransferase complex
